# Galactose metabolism - Legionella antarctica
KEGG pathway lant00052
Organism: Legionella antarctica (Prokaryotes > Bacteria > other Gammaproteobacteria > Legionella)
Genes are placed on KEGG's reference pathway by orthology. The organism may not use every step.
Only part of this genome's gene assignments is listed here.
Class: Metabolism > Carbohydrate metabolism

Reactions
- D-Tagatose 6-phosphate <=> D-Tagatose 1,6-bisphosphate. D-Tagatose 6-phosphate + ATP <=> D-Tagatose 1,6-bisphosphate + ADP (R03236, EC 2.7.1.11). Catalysed by ATP-dependent phosphofructokinase / diphosphate-dependent phosphofructokinase: pfp (TUM19329_11410).
- alpha-D-Glucose <=> alpha-D-Glucose 6-phosphate. ATP + alpha-D-Glucose <=> ADP + alpha-D-Glucose 6-phosphate (R01786, EC 2.7.1.2). Catalysed by glucokinase: glk (TUM19329_04640).
- D-Glucose 1-phosphate <=> UDP-glucose. UTP + D-Glucose 1-phosphate <=> Diphosphate + UDP-glucose (R00289, EC 2.7.7.9). Catalysed by UTP--glucose-1-phosphate uridylyltransferase: galU-1 (TUM19329_30290).
